Starch and sucrose metabolism - Sphingobacterium mizutaii
KEGG pathway smiz00500
Organism: Sphingobacterium mizutaii (Prokaryotes > Bacteria > Bacteroidota > Sphingobacterium)
Derived from the reference map by orthology, which does not show that the pathway is active here.
Only part of this genome's gene assignments is listed here.
Class: Metabolism > Carbohydrate metabolism

## Glycogen biosynthesis, glucose-1P => glycogen/starch (module M00854, complete in this genome)
1) D-Glucose 1-phosphate => UDP-glucose. Reaction R00289.
2) UDP-glucose => Amylose. Reaction R00292.
3) From the substrate of step 1: D-Glucose 1-phosphate => ADP-glucose. ATP + D-Glucose 1-phosphate <=> Diphosphate + ADP-glucose (R00948, EC 2.7.7.27). Catalysed by glucose-1-phosphate adenylyltransferase: glgC (4412673_01524).
4) ADP-glucose => Amylose. ADP-glucose + Amylose <=> ADP + Amylose (R02421, EC 2.4.1.21). Catalysed by starch synthase: glgA1 (4412673_00789), glgA (4412673_01523).
5) Amylose <=> Starch (R02110, EC 2.4.1.18). Catalysed by 1,4-alpha-glucan branching enzyme: glgB (4412673_01522).

## Further reactions
- D-Glucose 1-phosphate <=> D-Glucose 6-phosphate (R08639, EC 5.4.2.2). Catalysed by phosphoglucomutase: pgcA (4412673_00050).
- beta-D-Glucose 1-phosphate <=> D-Glucose 6-phosphate (R11310, EC 5.4.2.6). Catalysed by beta-phosphoglucomutase: yvdM (4412673_03583).
- D-Glucose 6-phosphate <=> D-Fructose 6-phosphate (R00771, EC 5.3.1.9). Catalysed by glucose-6-phosphate isomerase: pgi (4412673_03856).
- UDP-glucose + D-Glucose 6-phosphate => alpha,alpha'-Trehalose 6-phosphate. UDP-glucose + alpha-D-Glucose 6-phosphate <=> UDP + alpha,alpha'-Trehalose 6-phosphate (R02737, EC 2.4.1.15). Catalysed by trehalose 6-phosphate synthase/phosphatase: otsA (4412673_02057).
- alpha,alpha'-Trehalose 6-phosphate => alpha,alpha-Trehalose. alpha,alpha'-Trehalose 6-phosphate + H2O <=> alpha,alpha-Trehalose + Orthophosphate (R02778, EC 3.1.3.12). Catalysed by trehalose 6-phosphate synthase/phosphatase: otsA.
- Cellobiose => D-Glucose. Cellobiose + H2O <=> 2 D-Glucose (R00306, EC 3.2.1.21). Catalysed by beta-glucosidase: bglX_1 (4412673_00482), bglX_2 (4412673_02114).
- Cellulose => Cellodextrin. Cellulose + H2O <=> Cellulose + Cellodextrin (R11307, EC 3.2.1.4). Catalysed by endoglucanase: celD (4412673_00381).
- Cellodextrin => Cellobiose + D-Glucose. Cellodextrin + (n-2) H2O <=> (n-2) D-Glucose + Cellobiose (R02887, EC 3.2.1.21). Catalysed by beta-glucosidase: bglX_1, bglX_2.
- Cellodextrin <=> Cellobiose (R11308, EC 3.2.1.4). Catalysed by endoglucanase: celD.
- Starch => D-Glucose. Starch + H2O <=> D-Glucose + Starch (R01790, EC 3.2.1.3). Catalysed by glucan 1,4-alpha-glucosidase: 4412673_03581.
- Maltose => D-Glucose. Maltose + H2O <=> 2 D-Glucose (R00028, EC 3.2.1.20). Catalysed by alpha-glucosidase: yicI_1 (4412673_01521), 4412673_03642.
- Maltose => D-Glucose + beta-D-Glucose 1-phosphate. Maltose + Orthophosphate <=> D-Glucose + beta-D-Glucose 1-phosphate (R01555, EC 2.4.1.8). Catalysed by maltose phosphorylase: kojP (4412673_03582).
- Dextrin => D-Glucose. Dextrin + H2O <=> D-Glucose + Dextrin (R01791, EC 3.2.1.3). Catalysed by glucan 1,4-alpha-glucosidase: 4412673_03581.
- Sucrose => D-Glucose + D-Fructose. Sucrose + H2O <=> D-Fructose + D-Glucose (R00801, EC 3.2.1.20). Catalysed by alpha-glucosidase: yicI_1, 4412673_03642.
- beta-D-Glucoside => D-Glucose. beta-D-Glucoside + H2O <=> D-Glucose + ROH (R03527, EC 3.2.1.21). Catalysed by beta-glucosidase: bglX_1, bglX_2.

## Modules complete in this genome
- Glycogen biosynthesis, glucose-1P => glycogen/starch (M00854)
